Organism: Dioscorea dumetorum
Source: MapMan bin assignment (PLAZA 5.0)

Genes assigned to this bin (1):
- DDU424G0019

MapMan bin: Photosynthesis > photophosphorylation > photosystem II > photosynthetic acclimation > non-photochemical quenching (NPQ) > qE/qZ-type quenching > regulatory protein (DLDG1)
Identifier: 1.1.1.5.3.1.5
Parent bin: Photosynthesis > photophosphorylation > photosystem II > photosynthetic acclimation > non-photochemical quenching (NPQ) > qE/qZ-type quenching
